Calvin cycle in Microcystis panniformis FACHB-1757

Class: Carbohydrate biosynthesis. Proteins placed by automatic annotation (unreviewed entries).

Member: fructose-bisphosphatase (EC 3.1.3.11); sedoheptulose-bisphosphatase (EC 3.1.3.37). Genes: VL20_5301 (A0A0K1S842)
  beta-D-fructose 1,6-bisphosphate + H2O = beta-D-fructose 6-phosphate + phosphate [RHEA:11064]
  D-sedoheptulose 1,7-bisphosphate + H2O = D-sedoheptulose 7-phosphate + phosphate [RHEA:17461]
